O-Antigen repeat unit biosynthesis - Photorhabdus luminescens
KEGG pathway plui00542
Organism: Photorhabdus luminescens (Prokaryotes > Bacteria > Enterobacteria > Photorhabdus)
Derived from the reference map by orthology, which does not show that the pathway is active here.
Class: Metabolism > Glycan biosynthesis and metabolism

O-antigen is a repetitive glycan polymer synthesized as the most variable part in the lipopolysaccharide (LPS) biosynthesis (map00541). Structural diversity of O-antigen repeat units results from genetic diversity as summarized here for completely sequenced Escherichia coli genomes, many of which are for pathogenic strains.

Genes:
  CE143_23605: undecaprenyl-phosphate alpha-N-acetylglucosaminyl 1-phosphate transferase [K02851; EC 2.7.8.33, 2.7.8.35]
